EMBL GEMs Octadecabacter temperatus SB1: Tyrosine, Tryptophan, and Phenylalanine Metabolism
Organism: Octadecabacter temperatus SB1
19 reactions and 26 genes.
The model file names no subsystems; reactions are grouped by the subsystem or pathway that their identifiers have in BiGG, VMH, KEGG or MetaCyc, so a group may be only a fragment of its pathway.

- D-Erythrose 4-phosphate + H2O + Phosphoenolpyruvate → 2-Dehydro-3-deoxy-D-arabino-heptonate 7-phosphate + Phosphate in the cytosol. 3-deoxy-D-arabino-heptulosonate 7-phosphate synthetase (EC 2.5.1.54), encoded by WP_049834330.1.
- 2-Dehydro-3-deoxy-D-arabino-heptonate 7-phosphate → 3-Dehydroquinate + Phosphate in the cytosol. 3-dehydroquinate synthase (EC 4.2.3.4), encoded by WP_049834268.1.
- 3-Dehydroquinate → 3-Dehydroshikimate + H2O in the cytosol. 3-dehydroquinate dehydratase, irreversible (EC 4.2.1.10), encoded by WP_049835803.1.
- 3-Dehydroshikimate + H+ + NADPH ⇌ NADP+ + Shikimate in the cytosol. Shikimate dehydrogenase (EC 1.1.1.282), encoded by WP_049835884.1.
- ATP + Shikimate → ADP + H+ + Shikimate 5-phosphate in the cytosol. Shikimate kinase (EC 2.7.1.71), encoded by WP_049834267.1.
- Phosphoenolpyruvate + Shikimate 5-phosphate ⇌ 5-O-(1-Carboxyvinyl)-3-phosphoshikimate + Phosphate in the cytosol. 3-phosphoshikimate 1-carboxyvinyltransferase (EC 2.5.1.19), encoded by WP_049835242.1.
- 5-O-(1-Carboxyvinyl)-3-phosphoshikimate → Chorismate + Phosphate in the cytosol. Chorismate synthase (EC 4.2.3.5), encoded by WP_049835795.1.
- Chorismate + L-Glutamine → Anthranilate + L-Glutamate + H+ + Pyruvate in the cytosol. Anthranilate synthase (EC 4.1.3.27), encoded by WP_049834361.1 or (WP_049834515.1 and WP_049834522.1).
- Anthranilate + 5-Phospho-alpha-D-ribose 1-diphosphate → Diphosphate + N-(5-Phospho-D-ribosyl)anthranilate in the cytosol. Anthranilate phosphoribosyltransferase (EC 2.4.2.18), encoded by WP_049834361.1 or WP_049834523.1.
- N-(5-Phospho-D-ribosyl)anthranilate → 1-(2-Carboxyphenylamino)-1-deoxy-D-ribulose 5-phosphate in the cytosol. Phosphoribosylanthranilate isomerase (irreversible) (EC 5.3.1.24), encoded by WP_049835228.1.
- 1-(2-Carboxyphenylamino)-1-deoxy-D-ribulose 5-phosphate + H+ → C'-(3-Indolyl)-glycerol 3-phosphate + CO2 + H2O in the cytosol. Indole-3-glycerol-phosphate synthase (EC 4.1.1.48), encoded by WP_049834525.1.
- C'-(3-Indolyl)-glycerol 3-phosphate + L-Serine → Glyceraldehyde 3-phosphate + H2O + L-Tryptophan in the cytosol. Tryptophan synthase (indoleglycerol phosphate) (EC 4.2.1.20), encoded by WP_049835218.1 and WP_049835227.1.
- C'-(3-Indolyl)-glycerol 3-phosphate → Glyceraldehyde 3-phosphate + Indole in the cytosol. Tryptophan synthase (indoleglycerol phosphate) (EC 4.2.1.20), encoded by WP_049835218.1.
- Indole + L-Serine → H2O + L-Tryptophan in the cytosol. Tryptophan synthase (indole) (EC 4.2.1.20), encoded by WP_049835227.1.
- 2-Oxoglutarate + L-Phenylalanine ⇌ L-Glutamate + Phenylpyruvate in the cytosol. Phenylalanine transaminase (EC 2.6.1.9), encoded by WP_049833177.1 or WP_049833597.1 or WP_049833758.1 or WP_049833924.1 or WP_049834513.1 or WP_049835529.1 or WP_049835744.1 or WP_049835813.1 or WP_049836091.1.
- 2-Oxoglutarate + L-Tyrosine ⇌ 3-(4-Hydroxyphenyl)pyruvate + L-Glutamate in the cytosol. Tyrosine transaminase (EC 2.6.1.1, 2.6.1.5, 2.6.1.57), encoded by WP_049833177.1 or WP_049833597.1 or WP_049833758.1 or WP_049833924.1 or WP_049834513.1 or WP_049835744.1.
- Chorismate → Prephenate in the cytosol. Chorismate mutase (EC 5.4.99.5), no gene assigned.
- NAD+ + Prephenate → 3-(4-Hydroxyphenyl)pyruvate + CO2 + NADH in the cytosol. Prephenate dehydrogenase (EC 1.3.1.12), encoded by WP_049833598.1 or WP_049835242.1.
- H+ + Prephenate → CO2 + H2O + Phenylpyruvate in the cytosol. Prephenate dehydratase (EC 4.2.1.91), encoded by WP_049835563.1.